L-proline biosynthesis in Flavobacterium humi

Class: Amino-acid biosynthesis. Proteins placed by automatic annotation (unreviewed entries).

Sub-pathway: L-proline from L-glutamate 5-semialdehyde
Step 1 of 1: pyrroline-5-carboxylate reductase (EC 1.5.1.2). Genes: proC (E4635_10170, A0A4Z0L6C8)
  L-proline + NADP(+) = (S)-1-pyrroline-5-carboxylate + NADPH + 2 H(+) [RHEA:14109]
  L-proline + NAD(+) = (S)-1-pyrroline-5-carboxylate + NADH + 2 H(+) [RHEA:14105]

Not placed at a step:
Other members. Genes: rocD (E4635_00390, A0A4Z0LC37)
